A KEGG organism pathway
Organism: Acidaminococcus timonensis (Prokaryotes > Bacteria > other Bacillota > Acidaminococcus)
Projected from a reference pathway through KEGG orthologs, so not all of it need apply to this organism.
Only part of this genome's gene assignments is listed here.

Reactions:
- dTDP-glucose => dTDP-4-oxo-6-deoxy-D-glucose. dTDP-glucose <=> dTDP-4-oxo-6-deoxy-D-glucose + H2O (R06513, EC 4.2.1.46). Catalysed by dTDP-glucose 4,6-dehydratase: rfbB (ACFWTX_03410), rfbB (ACFWTX_10165).

The pathway described above: Acarbose and validamycin biosynthesis - Acidaminococcus timonensis
KEGG pathway atio00525
Class: Metabolism > Biosynthesis of other secondary metabolites
